Coenzyme A biosynthesis in Alcaligenes pakistanensis

Class: Cofactor biosynthesis. Proteins placed by automatic annotation (unreviewed entries).

Sub-pathway: CoA from (R)-pantothenate
Step 1 of 5: pantothenate kinase (EC 2.7.1.33). Genes: baf (GCM10010096_34140, A0A8H9IQR0)
  (R)-pantothenate + ATP = (R)-4'-phosphopantothenate + ADP + H(+) [RHEA:16373]
Step 3 of 5: phosphopantothenoylcysteine decarboxylase (EC 4.1.1.36); phosphopantothenate--cysteine ligase (CTP) (EC 6.3.2.5). Genes: dfp (GCM10010096_27830, A0A8H9IJ20)
  N-[(R)-4-phosphopantothenoyl]-L-cysteine + H(+) = (R)-4'-phosphopantetheine + CO2 [RHEA:16793]
  (R)-4'-phosphopantothenate + L-cysteine + CTP = N-[(R)-4-phosphopantothenoyl]-L-cysteine + CMP + diphosphate + H(+) [RHEA:19397]
Step 4 of 5: pantetheine-phosphate adenylyltransferase (EC 2.7.7.3). Genes: coaD (GCM10010096_19090, A0A8H9ILI0)
  (R)-4'-phosphopantetheine + ATP + H(+) = 3'-dephospho-CoA + diphosphate [RHEA:19801]
Step 5 of 5: dephospho-CoA kinase (EC 2.7.1.24). Genes: coaE (GCM10010096_20930, A0A8H9IHX5)
  3'-dephospho-CoA + ATP = ADP + CoA + H(+) [RHEA:18245]
